# Chromatin organisation > post-translational histone modification > histone acetylation > NuA4 histone acetyltransferase complex > module shared with NuA4/SWR1 complexes > component YAF9

Organism: Davidia involucrata
Source: MapMan bin assignment (PLAZA 5.0)

Genes assigned to this bin (4):
- Dinv40080
- Dinv23441
- Dinv41985
- Dinv33620

Identifier: 12.3.1.1.5.2
Parent bin: Chromatin organisation > post-translational histone modification > histone acetylation > NuA4 histone acetyltransferase complex > module shared with NuA4/SWR1 complexes
